L-phenylalanine biosynthesis in Chroogloeocystis siderophila 5.2 s.c.1

Class: Amino-acid biosynthesis. Proteins placed by automatic annotation (unreviewed entries).

Sub-pathway: phenylpyruvate from prephenate
Step 1 of 1: prephenate dehydratase (EC 4.2.1.51). Genes: pheA (NIES1031_14910, A0A1U7HM07)
  prephenate + H(+) = 3-phenylpyruvate + CO2 + H2O [RHEA:21648]
